Base excision repair - Qipengyuania aurantiaca
KEGG pathway qar03410
Organism: Qipengyuania aurantiaca (Prokaryotes > Bacteria > Alphaproteobacteria > Qipengyuania)
Projected from a reference pathway through KEGG orthologs, so not all of it need apply to this organism.
Only part of this genome's gene assignments is listed here.
Class: Genetic Information Processing > Replication and repair

Base excision repair (BER) is the predominant DNA damage repair pathway for the processing of small base lesions, derived from oxidation and alkylation damages. BER is normally defined as DNA repair initiated by lesion-specific DNA glycosylases and completed by either of the two sub-pathways: short-patch BER where only one nucleotide is replaced and long-patch BER where 2-13 nucleotides are replaced. Each sub-pathway of BER relies on the formation of protein complexes that assemble at the site of the DNA lesion and facilitate repair in a coordinated fashion. This process of complex formation appears to provide an increase in specificity and efficiency to the BER pathway, thereby facilitating the maintenance of genome integrity by preventing the accumulation of highly toxic repair intermediates.

Genes:
- xth (K3148_05400): exodeoxyribonuclease III [K01142; EC 3.1.11.2]
- xth (K3148_06790): exodeoxyribonuclease III [K01142; EC 3.1.11.2]
- K3148_01695: DNA-3-methyladenine glycosylase 2 family protein [K01247; EC 3.2.2.21]
- ligA (K3148_13195): NAD-dependent DNA ligase LigA [K01972; EC 6.5.1.2]
- polA (K3148_04230): DNA polymerase I [K02335; EC 2.7.7.7]
- mutY (K3148_00860): A/G-specific adenine glycosylase [K03575; EC 3.2.2.31]
- K3148_06085: uracil-DNA glycosylase [K03648; EC 3.2.2.27]
- recJ (K3148_13795): single-stranded-DNA-specific exonuclease RecJ [K07462; EC 3.1.-.-]
- mutM (K3148_06950): bifunctional DNA-formamidopyrimidine glycosylase/DNA-(apurinic or apyrimidinic site) lyase [K10563; EC 3.2.2.23, 4.2.99.18]
- K3148_06420: endonuclease III [K10773; EC 3.2.2.-, 4.2.99.18]
- K3148_06425: endonuclease III [K10773; EC 3.2.2.-, 4.2.99.18]
- nth (K3148_07900): endonuclease III [K10773; EC 3.2.2.-, 4.2.99.18]
- K3148_00065: UdgX family uracil-DNA binding protein [K21929; EC 3.2.2.27]
